Organism: Lentibacillus amyloliquefaciens LAM0015, genome GCF_001307805.1 (Bacilli); 8 of 12 orthologous groups of one pathway present.

- AtpA, FoF1-type ATP synthase, alpha subunit (COG0056; EC 7.1.2.2): AOX59_RS15735 (WP_068446844.1, 503 aa)
  ATP + H2O + 4 H(+)(in) = ADP + phosphate + 5 H(+)(out)
- AtpD, FoF1-type ATP synthase, beta subunit (COG0055; EC 7.1.2.2): AOX59_RS15745 (WP_068446846.1, 467 aa)
  ATP + H2O + 4 H(+)(in) = ADP + phosphate + 5 H(+)(out)
- AtpG, FoF1-type ATP synthase, gamma subunit (COG0224; EC 7.1.2.2): AOX59_RS15740 (WP_068446845.1, 287 aa)
  ATP + H2O + 4 H(+)(in) = ADP + phosphate + 5 H(+)(out)
- AtpH, FoF1-type ATP synthase, delta subunit (COG0712; EC 7.1.2.2): AOX59_RS15730 (WP_068446843.1, 179 aa)
  ATP + H2O + 4 H(+)(in) = ADP + phosphate + 5 H(+)(out)
- AtpC, FoF1-type ATP synthase, epsilon subunit (COG0355; EC 7.1.2.2): AOX59_RS15750 (WP_068446847.1, 131 aa)
  ATP + H2O + 4 H(+)(in) = ADP + phosphate + 5 H(+)(out)
- AtpB, FoF1-type ATP synthase, membrane subunit a (COG0356; EC 7.1.2.2): AOX59_RS15715 (WP_068446840.1, 240 aa)
  ATP + H2O + 4 H(+)(in) = ADP + phosphate + 5 H(+)(out)
- AtpF, FoF1-type ATP synthase, membrane subunit b or b' (COG0711; EC 7.1.2.2): AOX59_RS15725 (WP_068446842.1, 175 aa)
  ATP + H2O + 4 H(+)(in) = ADP + phosphate + 5 H(+)(out)
- AtpE, FoF1-type ATP synthase, membrane subunit c/Archaeal/vacuolar-type H+-ATPase, subunit K (COG0636; EC 7.1.2.2): AOX59_RS15720 (WP_068446841.1, 68 aa)
  ATP + H2O + 4 H(+)(in) = ADP + phosphate + 5 H(+)(out)
Not found in this genome: AtpI (COG3312), AtpZ (COG5336), Atp1 (COG5756), AtpR (COG5757)

Pathway or system: FoF1-type ATP synthase.
